PCDHGC3
Organism: Bos taurus

Ligands in cell-cell communication lists:
- PCDHGC3: listed by ConnectomeDB2025; inferred from the human pair; PMID 25171406, 20679223, 35253643